Organism: Mesorhizobium erdmanii. Proteins placed by automatic annotation (unreviewed entries).

Sub-pathway: FMN from riboflavin (ATP route)
Step 1 of 1: riboflavin kinase (EC 2.7.1.26); FAD synthase (EC 2.7.7.2). Genes: EB233_22880 (A0A6M7UPQ7)
  riboflavin + ATP = FMN + ADP + H(+) [RHEA:14357]
  FMN + ATP + H(+) = FAD + diphosphate [RHEA:17237]

Pathway: FMN biosynthesis (cofactor biosynthesis) in Mesorhizobium erdmanii.
